ABC transporters - Marvinbryantia formatexigens
KEGG pathway mfor02010
Organism: Marvinbryantia formatexigens (Prokaryotes > Bacteria > Clostridia > Marvinbryantia)
Genes are placed on KEGG's reference pathway by orthology. The organism may not use every step.
Class: Environmental Information Processing > Membrane transport

The ATP-binding cassette (ABC) transporters form one of the largest known protein families, and are widespread in bacteria, archaea, and eukaryotes. They couple ATP hydrolysis to active transport of a wide variety of substrates such as ions, sugars, lipids, sterols, peptides, proteins, and drugs. The structure of a prokaryotic ABC transporter usually consists of three components; typically two integral membrane proteins each having six transmembrane segments, two peripheral proteins that bind and hydrolyze ATP, and a periplasmic (or lipoprotein) substrate-binding protein. Many of the genes for the three components form operons as in fact observed in many bacterial and archaeal genomes. On the other hand, in a typical eukaryotic ABC transporter, the membrane spanning protein and the ATP-binding protein are fused, forming a multi-domain protein with the membrane-spanning domain (MSD) and the nucleotide-binding domain (NBD).

Interactions and regulation (reference wiring, genes placed by orthology):
- Key: -> activation, -| inhibition, => induced expression, =| repressed expression, --- binding, -+- dissociation, ..> indirect effect, -/- lost interaction, ... state change.
- Orthophosphate is linked to the complex of pstB + pstA + pstC + NQ534_10670 [pstS] (relation type not given)
- L-Glutamine is linked to NQ534_18190 [glnQ] (relation type not given)
- Orthophosphoric monoester is linked to the complex of phnC + phnE + NQ534_09290 [phnD] (relation type not given)
- Lipopolysaccharide is linked to NQ534_03935 [wzt] (relation type not given)
- Teichoic acid is linked to NQ534_03940 [tagG] (relation type not given)
- Alkanesulfonate is linked to NQ534_07605 [ssuB]/NQ534_17820 [ssuB] (relation type not given)
- Bacitracin is linked to the complex of NQ534_09995 [bcrA] + NQ534_10000 [bcrB]/NQ534_10005 [bcrB] (relation type not given)
- Spermidine/Putrescine is linked to the complex of NQ534_09165 [potA] + NQ534_09160 [potB] + NQ534_09155 [potC] (relation type not given)
- Fe3+ is linked to the complex of NQ534_12390 [afuC] + NQ534_12395 [afuB] + NQ534_12385 [afuA] (relation type not given)
- L-Arginine/L-Lysine/L-Histidine is linked to the complex of NQ534_21130 [artP] + NQ534_06610 [artQ]/NQ534_21125 [artQ] + NQ534_06615 [artR]/NQ534_21120 [artR] (relation type not given)
- Maltose/Maltodextrin is linked to ugpC/NQ534_18210 [msmX] (relation type not given)
- Galactose oligosaccharide/Cyclomaltodextrin/Maltodextrin is linked to the complex of ugpC/NQ534_18210 [msmX] + NQ534_12145 [ganQ] + NQ534_12140 [ganP] (relation type not given)
- L-Lysine is linked to the complex of NQ534_02515 [lysY] + NQ534_02520 [lysX2] + NQ534_02525 [lysX1] (relation type not given)
- L-Valine/L-Leucine/L-Isoleucine is linked to the complex of NQ534_07410 [livF] + NQ534_07415 [livG] + NQ534_07420 [livM] + NQ534_07425 [livH] (relation type not given)
- Bacitracin is linked to NQ534_19335 [braD] (relation type not given)
- Melibiose/Raffinose/Isomaltotriose is linked to the complex of ugpC/NQ534_18210 [msmX] + NQ534_10260 [msmG]/NQ534_10870 [msmG]/NQ534_11540 [msmG] + NQ534_08820 [msmF] group (NQ534_08820 [msmF], NQ534_10255 [msmF], NQ534_10865 [msmF], NQ534_11535 [msmF], NQ534_15185 [msmF]) (relation type not given)
- Mannitol/D-Sorbitol is linked to ugpC/NQ534_18210 [msmX] (relation type not given)
- D-Methionine is linked to the complex of NQ534_13070 [metN] + NQ534_13075 [metI] + NQ534_13065 [metQ] (relation type not given)
- Sucrose/Maltose/alpha,alpha-Trehalose is linked to ugpC/NQ534_18210 [msmX] (relation type not given)
- Aldotetraouronic acid is linked to the complex of NQ534_02835 [lplC]/NQ534_03150 [lplC]/NQ534_17990 [lplC] + NQ534_02840 [lplB] group (NQ534_02840 [lplB], NQ534_03155 [lplB], NQ534_11620 [lplB], NQ534_17985 [lplB]) + NQ534_03145 [lplA] (relation type not given)
- Oligopeptide is linked to the complex of NQ534_06480 [oppF] + NQ534_06485 [oppD] + NQ534_06490 [oppC] + NQ534_06495 [oppB] (relation type not given)
- alpha,alpha-Trehalose/Maltose is linked to NQ534_12805 [thuG] (relation type not given)
- Glutathione is linked to NQ534_08660 [gsiD] (relation type not given)
- Cellobiose is linked to ugpC/NQ534_18210 [msmX] (relation type not given)
- alpha-1,5-L-Arabinobiose/alpha-1,5-L-Arabinotriose/alpha-1,5-L-Arabinotetraose is linked to the complex of ugpC/NQ534_18210 [msmX] + NQ534_11255 [araQ] + NQ534_11260 [araP] (relation type not given)
- Chitobiose is linked to ugpC/NQ534_18210 [msmX] (relation type not given)
- Coelichelin/Fe-enterobactin is linked to the complex of NQ534_18070 [fagD] + NQ534_18075 [fepD] + NQ534_18085 [fepC] + NQ534_18080 [fepG] (relation type not given)
- D-Glucose/D-Mannose is linked to ugpC/NQ534_18210 [msmX] (relation type not given)
- Adenosine/Inosine/Uridine is linked to the complex of NQ534_20990 [nupC] + NQ534_21000 [nupA] (relation type not given)
- Methyl beta-D-galactoside is linked to the complex of NQ534_15095 [mglA] + NQ534_15100 [mglC] + NQ534_15090 [mglB] (relation type not given)
- D-Xylose is linked to NQ534_10340 [xylF] (relation type not given)
- AI-2/D-Ribose/D-Xylose is linked to the complex of NQ534_05590 [rbsA]/NQ534_13025 [rbsA] + NQ534_13030 [rbsC] + NQ534_08490 [rbsB]/NQ534_13035 [rbsB]/NQ534_15265 [rbsB] (relation type not given)
- D-Galactofuranose is linked to the complex of NQ534_12860 [ytfQ] + NQ534_12845 [ytfR] + NQ534_12850 [ytfT]/NQ534_12855 [ytfT] (relation type not given)
- Biotin is linked to NQ534_15220 [bioY] (relation type not given)
- Biotin is linked to the complex of NQ534_00340 [ecfT]/NQ534_00455 [ecfT]/NQ534_13095 [ecfT] + NQ534_13085 [ecfA1] + NQ534_15220 [bioY] + NQ534_13090 [ecfA2] (relation type not given)
- myo-Inositol is linked to the complex of NQ534_10460 [inositol transport system ATP-binding protein] + NQ534_10465 [inositol transport system permease protein] (relation type not given)

Genes:
- NQ534_00340: energy-coupling factor transporter transmembrane protein EcfT [K16785]
- NQ534_00370: ABC transporter ATP-binding protein\/permease [K14699; EC 7.-.-.-]
- NQ534_00375: ABC transporter ATP-binding protein\/permease [K14698; EC 7.-.-.-]
- NQ534_00440: ABC transporter ATP-binding protein\/permease [K14699; EC 7.-.-.-]
- NQ534_00445: ABC transporter ATP-binding protein\/permease [K14698; EC 7.-.-.-]
- NQ534_00455: energy-coupling factor transporter transmembrane protein EcfT [K16785]
- NQ534_02515: amino acid ABC transporter ATP-binding protein [K17076]
- NQ534_02520: amino acid ABC transporter permease [K17074]
- NQ534_02525: transporter substrate-binding domain-containing protein [K17073]
- NQ534_02835: carbohydrate ABC transporter permease [K17320]
- NQ534_02840: ABC transporter permease subunit [K17319]
- NQ534_03145: extracellular solute-binding protein [K17318]
- NQ534_03150: carbohydrate ABC transporter permease [K17320]
- NQ534_03155: ABC transporter permease subunit [K17319]
- NQ534_03935: ABC transporter ATP-binding protein [K09691; EC 7.5.2.14]
- NQ534_03940: ABC transporter permease [K09692]
- NQ534_05590: sugar ABC transporter ATP-binding protein [K10441; EC 7.5.2.7]
- NQ534_06480: ABC transporter ATP-binding protein [K10823]
- NQ534_06485: ABC transporter ATP-binding protein [K15583]
- NQ534_06490: ABC transporter permease [K15582]
- NQ534_06495: ABC transporter permease [K15581]
- NQ534_06610: amino acid ABC transporter permease [K17077]
- NQ534_06615: amino acid ABC transporter ATP-binding protein [K23060; EC 7.4.2.1]
- NQ534_07410: ABC transporter ATP-binding protein [K01996]
- NQ534_07415: ABC transporter ATP-binding protein [K01995]
- NQ534_07420: branched-chain amino acid ABC transporter permease [K01998]
- NQ534_07425: branched-chain amino acid ABC transporter permease [K01997]
- NQ534_07605: ABC transporter ATP-binding protein [K15555; EC 7.6.2.14]
- NQ534_08490: S-layer protein [K10439]
- NQ534_08660: ABC transporter permease [K13891]
- NQ534_08820: sugar ABC transporter permease [K10118]
- NQ534_09155: ABC transporter permease [K11070]
- NQ534_09160: ABC transporter permease [K11071]
- NQ534_09165: ABC transporter ATP-binding protein [K11072; EC 7.6.2.11]
- phnE (NQ534_09275): phosphonate ABC transporter, permease protein PhnE [K02042]
- phnE (NQ534_09280): phosphonate ABC transporter, permease protein PhnE [K02042]
- phnC (NQ534_09285): phosphonate ABC transporter ATP-binding protein [K02041; EC 7.3.2.2]
- NQ534_09290: phosphate\/phosphite\/phosphonate ABC transporter substrate-binding protein [K02044]
- NQ534_09995: ABC transporter ATP-binding protein [K19309]
- NQ534_10000: ABC transporter permease [K19310]
- NQ534_10005: ABC transporter permease [K19310]
- NQ534_10255: sugar ABC transporter permease [K10118]
- NQ534_10260: carbohydrate ABC transporter permease [K10119]
- ugpC (NQ534_10320): sn-glycerol-3-phosphate ABC transporter ATP-binding protein UgpC [K10112; EC 7.5.2.-]
- NQ534_10340: substrate-binding domain-containing protein [K10543]
- NQ534_10460: sugar ABC transporter ATP-binding protein [K17215]
- NQ534_10465: ABC transporter permease [K17214]
- chvE (NQ534_10655): sugar ABC transporter substrate-binding protein [K10546]
- gguA (NQ534_10660): sugar ABC transporter ATP-binding protein [K10548; EC 7.5.2.-]
- gguB (NQ534_10665): sugar ABC transporter permease [K10547]
- NQ534_10670: substrate-binding domain-containing protein [K02040]
- pstC (NQ534_10675): phosphate ABC transporter permease subunit PstC [K02037]
- pstA (NQ534_10680): phosphate ABC transporter permease PstA [K02038]
- pstB (NQ534_10685): phosphate ABC transporter ATP-binding protein PstB [K02036; EC 7.3.2.1]
- NQ534_10705: ABC transporter ATP-binding protein\/permease [K18887]
- NQ534_10710: ABC transporter ATP-binding protein\/permease [K18888]
- NQ534_10865: sugar ABC transporter permease [K10118]
- NQ534_10870: carbohydrate ABC transporter permease [K10119]
- NQ534_11255: carbohydrate ABC transporter permease [K17236]
- NQ534_11260: sugar ABC transporter permease [K17235]
- NQ534_11535: sugar ABC transporter permease [K10118]
- NQ534_11540: carbohydrate ABC transporter permease [K10119]
- NQ534_11620: ABC transporter permease subunit [K17319]
- NQ534_11680: ATP-binding cassette domain-containing protein [K19350]
- NQ534_11950: ABC transporter ATP-binding protein\/permease [K18887]
- NQ534_11955: ABC transporter ATP-binding protein\/permease [K18888]
- NQ534_12140: sugar ABC transporter permease [K15771]
- NQ534_12145: ABC transporter permease subunit [K15772]
- NQ534_12385: extracellular solute-binding protein [K02012]
- NQ534_12390: ABC transporter ATP-binding protein [K02010; EC 7.2.2.7]
- NQ534_12395: iron ABC transporter permease [K02011]
- NQ534_12435: ABC transporter ATP-binding protein\/permease [K18890]
- NQ534_12650: ABC transporter ATP-binding protein\/permease [K18887]
- NQ534_12655: ABC transporter ATP-binding protein\/permease [K18888]
- NQ534_12805: carbohydrate ABC transporter permease [K10238]
- NQ534_12845: sugar ABC transporter ATP-binding protein [K10820; EC 7.5.2.9]
- NQ534_12850: ABC transporter permease [K23509]
- NQ534_12855: sugar ABC transporter permease YjfF [K23509]
- NQ534_12860: ABC transporter substrate-binding protein [K23508]
- NQ534_13025: sugar ABC transporter ATP-binding protein [K10441; EC 7.5.2.7]
- NQ534_13030: ABC transporter permease [K10440]
- NQ534_13035: ABC transporter substrate-binding protein [K10439]
- NQ534_13065: MetQ\/NlpA family ABC transporter substrate-binding protein [K02073]
- NQ534_13070: ATP-binding cassette domain-containing protein [K02071]
- NQ534_13075: ABC transporter permease [K02072]
- NQ534_13085: energy-coupling factor transporter ATPase [K16786; EC 7.-.-.-]
- NQ534_13090: energy-coupling factor transporter ATPase [K16787; EC 7.-.-.-]
- NQ534_13095: energy-coupling factor transporter transmembrane protein EcfT [K16785]
- NQ534_13560: ABC transporter ATP-binding protein\/permease [K18887]
- NQ534_13565: ABC transporter ATP-binding protein\/permease [K18888]
- NQ534_13865: ABC transporter permease [K16919]
- NQ534_15090: substrate-binding domain-containing protein [K10540]
- NQ534_15095: sugar ABC transporter ATP-binding protein [K10542; EC 7.5.2.11]
- NQ534_15100: galactoside ABC transporter permease [K10541]
- NQ534_15185: sugar ABC transporter permease [K10118]
- NQ534_15220: biotin transporter BioY [K03523]
- NQ534_15265: hypothetical protein [K10439]
- NQ534_16195: ABC transporter ATP-binding protein\/permease [K18887]
- NQ534_16200: ABC transporter ATP-binding protein\/permease [K18888]
- NQ534_17820: ABC transporter ATP-binding protein [K15555; EC 7.6.2.14]
- NQ534_17985: ABC transporter permease subunit [K17319]
- NQ534_17990: carbohydrate ABC transporter permease [K17320]
- NQ534_18020: ABC transporter ATP-binding protein\/permease [K14698; EC 7.-.-.-]
- NQ534_18025: ABC transporter ATP-binding protein\/permease [K14699; EC 7.-.-.-]
- NQ534_18055: ABC transporter ATP-binding protein\/permease [K14698; EC 7.-.-.-]
- NQ534_18060: ABC transporter ATP-binding protein\/permease [K14699; EC 7.-.-.-]
- NQ534_18070: iron-siderophore ABC transporter substrate-binding protein [K25286]
- NQ534_18075: iron ABC transporter permease [K23186]
- NQ534_18080: iron ABC transporter permease [K23187]
- NQ534_18085: ABC transporter ATP-binding protein [K23188; EC 7.2.2.17, 7.2.2.-]
- NQ534_18175: ABC transporter ATP-binding protein\/permease [K14698; EC 7.-.-.-]
- NQ534_18180: ABC transporter ATP-binding protein\/permease [K14699; EC 7.-.-.-]
- NQ534_18190: amino acid ABC transporter ATP-binding protein [K10038; EC 7.4.2.1]
- NQ534_18210: ABC transporter ATP-binding protein [K10112; EC 7.5.2.-]
- NQ534_18440: ABC transporter ATP-binding protein\/permease [K14699; EC 7.-.-.-]
- NQ534_19335: ABC transporter ATP-binding protein [K19083]
- NQ534_20585: ABC transporter ATP-binding protein\/permease [K18887]
- NQ534_20590: ABC transporter ATP-binding protein\/permease [K18888]
- NQ534_20990: ABC transporter permease [K23536]
- NQ534_21000: ABC transporter ATP-binding protein [K23537]
- NQ534_21120: amino acid ABC transporter ATP-binding protein [K23060; EC 7.4.2.1]
- NQ534_21125: amino acid ABC transporter permease [K17077]
- NQ534_21130: basic amino acid ABC transporter substrate-binding protein [K23059]

Compounds on the reference map, across all species:
Orthophosphate; L-Glutamate; D-Glucose; Heme; Manganese; Glycine; Zinc cation; L-Alanine; L-Lysine; L-Aspartate; Glutathione; Sulfate; L-Arginine; L-Glutamine; L-Serine; Copper; L-Ornithine; L-Phenylalanine; Urea; Nitrite; Sucrose; sn-Glycerol 3-phosphate; D-Fructose; Oligopeptide; Dipeptide; Choline; Glycerol; Biotin; D-Ribose; L-Leucine; Putrescine; L-Histidine; myo-Inositol; N-Acetyl-D-glucosamine; L-Proline; L-Amino acid; D-Mannose; Cobalt ion; D-Xylose; L-Valine; Cellobiose; L-Threonine; Maltose; Adenosine; Lactose; Nitrate; Taurine; Riboflavin; L-Arabinose; HCO3-; Nickel; Inosine; Uridine; Spermidine; Thiosulfate; Deoxyguanosine; D-Galacturonate; Lipopolysaccharide; Thiamine; Xylitol; Guanosine; Mannitol; L-Isoleucine; 5-Aminolevulinate; Pectate; Cytidine; Carnitine; L-Cystine; Raffinose; Erythritol; Deoxyuridine; Deoxyadenosine; Betaine; D-Sorbitol; D-Methionine; Phospholipid; Deoxycytidine; Choline sulfate; Cyclomaltodextrin; alpha,alpha-Trehalose; Orthophosphoric monoester; Hydroxyproline; Inositol 1-phosphate; 4-Trimethylammoniobutanoate; 4-Amino-5-hydroxymethyl-2-methylpyrimidine; Sodium cation; Cyanate; D-Allose; Phthalate; Xylobiose; Bacitracin; Chitobiose; Nopaline; D-Rhamnose; Xanthosine; Lipoprotein; Maltotriose; Maltodextrin; Oleandomycin; Isomaltotriose; Digalacturonate; 2-Aminoethylphosphonate; Galactose oligosaccharide; Methyl beta-D-galactoside; (E)-4-(Trimethylammonio)but-2-enoate; Octopine; Ciprofloxacin; Melibiose; Deoxyinosine; Vitamin B12; Fe(III)hydroxamate; Fe(III)dicitrate; Fe-enterobactin; Molybdate; Norfloxacin; Capsular polysaccharide; Lipo-oligosaccharide; Teichoic acid; Hemine; Sparfloxacin; Moxifloxacin; Polymyxin B; Colistin sulfate; Fe2+; Fe3+; Alkanesulfonate; Coelichelin; AI-2; Mannopine; Nickel(2+); N-Formyl-4-amino-5-aminomethyl-2-methylpyrimidine; alpha-1,5-L-Arabinobiose; alpha-1,5-L-Arabinotriose; alpha-1,5-L-Arabinotetraose; Aldotetraouronic acid; Tungstate; D-Galactofuranose; S-Methyl-L-cysteine; Maltotetraose
